Pathway: ATP-dependent chromatin remodeling - Sceloporus undulatus (fence lizard)
KEGG pathway sund03082
Organism: Sceloporus undulatus (fence lizard) (Eukaryotes > Animals > Reptiles > Squamata)
Projected from a reference pathway through KEGG orthologs, so not all of it need apply to this organism.
Class: Genetic Information Processing > Chromosome

## Genes
POLE3 (121936171): DNA polymerase epsilon subunit 3 [K02326; EC 2.7.7.7]
RUVBL1 (121922940): RuvB-like protein 1 [K04499; EC 5.6.2.4]
UCHL5 (121929482): ubiquitin carboxyl-terminal hydrolase L5 [K05610; EC 3.4.19.12]
ACTG1 (121921336): actin, cytoplasmic 2 [K05692]
121933087: actin, cytoplasmic type 5 [K05692]
121934890: actin, clone 302-like [K05692]
121935651: actin, cytoplasmic type 5-like [K05692]
121935652: actin, clone 302-like [K05692]
ACTB (121937536): actin, cytoplasmic 1 [K05692]
HDAC1 (121915422): histone deacetylase 1 [K06067; EC 3.5.1.98]
HDAC2 (121935671): LOW QUALITY PROTEIN: histone deacetylase 2 [K06067; EC 3.5.1.98]
TRRAP (121914234): transformation/transcription domain-associated protein isoform X1 [K08874]
YY1 (121933422): transcription factor YY [K09201]
RBBP4 (121915882): histone-binding protein RBBP4 [K10752]
121926535: LOW QUALITY PROTEIN: core histone macro-H2A.2 [K11251]
KAT5 (121915813): histone acetyltransferase HTATIP [K11304; EC 2.3.1.48]
ING3 (121931598): inhibitor of growth protein 3 [K11319]
EP400 (121916466): E1A-binding protein p400 [K11320; EC 5.6.2.-]
BRD8 (121922619): bromodomain-containing protein 8 [K11321]
EPC2 (121931423): enhancer of polycomb-like protein [K11322]
EPC1 (121932796): enhancer of polycomb-like protein [K11322]
DMAP1 (121929596): DNA methyltransferase 1-associated protein 1 [K11324]
RUVBL2 (121935624): RuvB-like protein 2 [K11338; EC 5.6.2.3]
MORF4L1 (121934074): mortality factor 4-like protein 1 isoform X1 [K11339]
ACTL6A (121925319): actin-like protein 6A [K11340]
YEATS4 (121931847): YEATS domain-containing protein 4 [K11341]
MRGBP (121929732): MRG-binding protein [K11343]
MEAF6 (121916055): chromatin modification-related protein EAF6 [K11344]
MBD2 (121921220): methyl-CpG-binding domain protein 2 [K11590]
MBD3 (121936510): methyl-CpG-binding domain protein 3 [K11591]
CHD3 (121933052): chromodomain-helicase-DNA-binding protein 3 [K11642; EC 5.6.2.-]
CHD4 (121923438): chromodomain-helicase-DNA-binding protein 4 [K11643; EC 5.6.2.-]
SMARCA4 (121920658): transcription activator BRG1 isoform X1 [K11647; EC 5.6.2.-]
SMARCA2 (121920755): probable global transcription activator SNF2L2 isoform X1 [K11647; EC 5.6.2.-]
SMARCB1 (121932997): SWI/SNF-related matrix-associated actin-dependent regulator of chromatin subfamily B member 1 [K11648]
SMARCC2 (121921655): SWI/SNF complex subunit SMARCC2 isoform X1 [K11649]
SMARCC1 (121934353): SWI/SNF complex subunit SMARCC1 [K11649]
SMARCD1 (121923124): SWI/SNF-related matrix-associated actin-dependent regulator of chromatin subfamily D member 1 isoform X1 [K11650]
SMARCD2 (121933062): SWI/SNF-related matrix-associated actin-dependent regulator of chromatin subfamily D member 2 [K11650]
SMARCD3 (121933085): LOW QUALITY PROTEIN: SWI/SNF-related matrix-associated actin-dependent regulator of chromatin subfamily D member 3 [K11650]
SMARCE1 (121933561): SWI/SNF-related matrix-associated actin-dependent regulator of chromatin subfamily E member 1 isoform X1 [K11651]
121935374: actin-like protein 6B isoform X1 [K11652]
ARID1A (121915257): AT-rich interactive domain-containing protein 1A isoform X1 [K11653]
ARID1B (121919044): AT-rich interactive domain-containing protein 1B isoform X1 [K11653]
SMARCA5 (121931125): SWI/SNF-related matrix-associated actin-dependent regulator of chromatin subfamily A member 5 [K11654; EC 5.6.2.-]
BAZ1A (121924534): bromodomain adjacent to zinc finger domain protein 1A [K11655]
CHRAC1 (121929629): chromatin accessibility complex protein 1 [K11656]
RSF1 (121924718): remodeling and spacing factor 1 [K11657]
BAZ1B (121916782): bromodomain adjacent to zinc finger domain protein 1B [K11658]
MTA2 (121915716): metastasis-associated protein MTA [K11660]
MTA3 (121916929): metastasis-associated protein MTA [K11660]
121928421: metastasis-associated protein MTA [K11660]
SRCAP (121932695): helicase SRCAP/SWR1 [K11661; EC 5.6.2.-]
ACTR6 (121930931): actin-related protein 6 [K11662]
ZNHIT1 (121933395): zinc finger HIT domain-containing protein 1 [K11663]
VPS72 (121916302): vacuolar protein sorting-associated protein 72 [K11664]
INO80 (121920994): chromatin-remodeling ATPase INO80 [K11665; EC 5.6.2.-]
INO80B (121930532): INO80 complex subunit B [K11666]
INO80C (121915720): INO80 complex subunit C [K11667]
INO80D (121924703): INO80 complex subunit D [K11668]
INO80E (121932769): INO80 complex subunit E [K11669]
TFPT (121935790): TCF3 fusion partner [K11670]
NFRKB (121934965): nuclear factor related to kappa-B-binding protein [K11671]
ACTR8 (121923539): actin-related protein 8 [K11673]
MCRS1 (121921106): microspherule protein 1 [K11674]
BRD7 (121914728): bromodomain-containing protein 7 [K11723]
SMARCA1 (121936712): SWI/SNF-related matrix-associated actin-dependent regulator of chromatin subfamily A member 1 [K11727; EC 5.6.2.-]
BPTF (121924428): nucleosome-remodeling factor subunit BPTF [K11728]
PBRM1 (121923283): protein polybromo-1 isoform X1 [K11757]
ARID2 (121931005): LOW QUALITY PROTEIN: AT-rich interactive domain-containing protein 2 [K11765]
121915112: zinc finger protein ubi-d4 [K13196]
121915592: zinc finger protein ubi-d4-like [K13196]
BAZ2A (121922627): bromodomain adjacent to zinc finger domain protein 2A isoform X1 [K15224]
BRD9 (121934732): bromodomain-containing protein 9 [K22184]
PHF10 (121931067): BRG1-associated factor 45A [K22197]
DPF1 (121916269): zinc finger protein neuro-d4/cer-d4 [K22198]
DPF3 (121919263): zinc finger protein neuro-d4/cer-d4 [K22198]
GATAD2B (121915738): transcriptional repressor p66 [K23194]
GATAD2A (121936711): transcriptional repressor p66 [K23194]
PHF6 (121937040): PHD finger protein 6 [K23310]
BACC1 (121935800): chromatin complexes subunit BAP18 [K23406]
BCL7A (121916394): B-cell CLL/lymphoma 7 protein [K25605]
BCL7B (121917142): B-cell CLL/lymphoma 7 protein [K25605]
BCL7C (121933331): B-cell CLL/lymphoma 7 protein [K25605]
121917525: BRD4-interacting chromatin-remodeling complex-associated protein-like isoform X1 [K25612]
121931777: cat eye syndrome critical region protein 2 [K25830]
BAZ2B (121920011): bromodomain adjacent to zinc finger domain protein 2B [K26167]
CDK2AP1 (121916677): cyclin-dependent kinase 2-associated protein 1 [K26454]
